MapMan bin: Multi-process regulation > SnRK1-kinase regulatory system > SnRK1 protein kinase complex > catalytic subunit alpha
Species: Ceratophyllum demersum
Database: MapMan bin assignment (PLAZA 5.0)
Identifier: 27.3.1.1
Parent bin: Multi-process regulation > SnRK1-kinase regulatory system > SnRK1 protein kinase complex

Genes assigned to this bin (2):
- CDE04G0841
- CDE07G0442
